urea cycle in Paragemmobacter aquarius
Subsystem of Gemmobacter-aquarius (paromita98/RECONSTRUCTION-OF-GENOME-SCALE-METABOLIC-MODEL), a genome-scale metabolic model of Paragemmobacter aquarius. It holds 5 reactions and 4 genes.

- H2O + CO2 + NH3 + 2 ATP => Phosphate + 3 H+ + 2 ADP + Carbamoylphosphate in the cytosol. Carbon-dioxide:ammonia ligase (ADP-forming,carbamate-phosphorylating) (EC 6.3.4.16, 2.7.2.5), encoded by NZ_CP028918_1_2671439_2674762.
- Carbamoylphosphate + Ornithine => Phosphate + H+ + Citrulline in the cytosol. Carbamoyl-phosphate:L-ornithine carbamoyltransferase (EC 2.1.3.3), no gene assigned.
- ATP + Citrulline + L-Aspartate => PPi + 2 H+ + AMP + L-Argininosuccinate in the cytosol. L-Citrulline:L-aspartate ligase (AMP-forming) (EC 6.3.4.5), encoded by NZ_CP028918_1_3623646_3622420.
- L-Argininosuccinate <=> Fumarate + L-Arginine in the cytosol. 2-(Nomega-L-arginino)succinate arginine-lyase (fumarate-forming) (EC 4.3.2.1), encoded by NZ_CP028918_1_3332743_3334131.
- H2O + L-Arginine => Urea + Ornithine in the cytosol. L-Arginine amidinohydrolase (EC 3.5.3.1), encoded by NZ_CP028918_1_1945066_1945980.